Riboflavin biosynthesis in Desulforhopalus singaporensis

Class: Cofactor biosynthesis. Proteins placed by automatic annotation (unreviewed entries).

Sub-pathway: 2-hydroxy-3-oxobutyl phosphate from D-ribulose 5-phosphate
Step 1 of 1: 3,4-dihydroxy-2-butanone-4-phosphate synthase (EC 4.1.99.12); GTP cyclohydrolase II (EC 3.5.4.25). Genes: ribBA (SAMN05660330_02220, A0A1H0R8S7)
  D-ribulose 5-phosphate = (2S)-2-hydroxy-3-oxobutyl phosphate + formate + H(+) [RHEA:18457]
  GTP + 4 H2O = 2,5-diamino-6-hydroxy-4-(5-phosphoribosylamino)-pyrimidine + formate + 2 phosphate + 3 H(+) [RHEA:23704]

Sub-pathway: 5-amino-6-(D-ribitylamino)uracil from GTP
Step 2 of 4: diaminohydroxyphosphoribosylaminopyrimidine deaminase (EC 3.5.4.26); 5-amino-6-(5-phosphoribosylamino)uracil reductase (EC 1.1.1.193). Genes: SAMN05660330_01116 (A0A1H0MNA1)
  2,5-diamino-6-hydroxy-4-(5-phosphoribosylamino)-pyrimidine + H2O + H(+) = 5-amino-6-(5-phospho-D-ribosylamino)uracil + NH4(+) [RHEA:21868]
  5-amino-6-(5-phospho-D-ribitylamino)uracil + NADP(+) = 5-amino-6-(5-phospho-D-ribosylamino)uracil + NADPH + H(+) [RHEA:17845]

Sub-pathway: riboflavin from 2-hydroxy-3-oxobutyl phosphate and 5-amino-6-(D-ribitylamino)uracil
Step 1 of 2: 6,7-dimethyl-8-ribityllumazine synthase (EC 2.5.1.78). Genes: ribH (SAMN05660330_02221, A0A1H0R9L9)
  (2S)-2-hydroxy-3-oxobutyl phosphate + 5-amino-6-(D-ribitylamino)uracil = 6,7-dimethyl-8-(1-D-ribityl)lumazine + phosphate + 2 H2O + H(+) [RHEA:26152]
